ABC transporters - Companilactobacillus pabuli
KEGG pathway cpab02010
Organism: Companilactobacillus pabuli (Prokaryotes > Bacteria > Bacilli > Companilactobacillus)
Genes are placed on KEGG's reference pathway by orthology. The organism may not use every step.
Class: Environmental Information Processing > Membrane transport

[Interactions and regulation (reference wiring, genes placed by orthology)]
  Orthophosphate is linked to the complex of pstB/G6534_02325 [pstB] + pstA + pstC + pstS (relation type not given).
  Orthophosphoric monoester is linked to the complex of phnC + G6534_08105 [phnE]/G6534_08110 [phnE] + G6534_08120 [phnD] (relation type not given).
  Alkanesulfonate is linked to the complex of G6534_00155 [ssuB] + G6534_00160 [ssuC] + G6534_00140 [ssuA] (relation type not given).
  L-Aspartate/L-Glutamate/L-Glutamine is linked to the complex of G6534_11070 [peb1A] + G6534_11075 [peb1B]/G6534_11080 [peb1B] + G6534_11065 [peb1C] (relation type not given).
  Hemine is linked to the complex of G6534_09075 [hrtA] + G6534_09070 [hrtB] (relation type not given).
  Fe3+ is linked to the complex of G6534_05680 [afuC] + G6534_05675 [afuB] + G6534_05685 [afuA] (relation type not given).
  L-Cystine is linked to the complex of G6534_01850 [tcyC] + G6534_01855 [tcyB] + G6534_01860 [tcyA] (relation type not given).
  Bacitracin is linked to the complex of G6534_02110 [bceA] + G6534_02115 [bceB] (relation type not given).
  L-Arginine/L-Lysine/L-Histidine is linked to the complex of G6534_05575 [artP] + G6534_05570 [artQ] + G6534_05565 [artR] (relation type not given).
  Maltose/Maltodextrin is linked to ugpC (relation type not given).
  Betaine/Choline/L-Proline is linked to the complex of G6534_08900 [proV] + G6534_08895 [proW] + G6534_08890 [proX] (relation type not given).
  Betaine/Choline/L-Proline is linked to the complex of G6534_03460 [opuA] + G6534_03465 [opuC] (relation type not given).
  Galactose oligosaccharide/Cyclomaltodextrin/Maltodextrin is linked to ugpC (relation type not given).
  Melibiose/Raffinose/Isomaltotriose is linked to ugpC (relation type not given).
  Mannitol/D-Sorbitol is linked to ugpC (relation type not given).
  D-Methionine is linked to the complex of G6534_02980 [metN] + G6534_02985 [metI] + G6534_02970 [metQ] group (G6534_02970 [metQ], G6534_02990 [metQ], G6534_02995 [metQ], G6534_06665 [metQ]) (relation type not given).
  Sucrose/Maltose/alpha,alpha-Trehalose is linked to ugpC (relation type not given).
  Oligopeptide is linked to the complex of G6534_10950 [oppF] + G6534_10955 [oppD] + G6534_10960 [oppC] + G6534_10965 [oppB] + G6534_10970 [oppA] (relation type not given).
  Cellobiose is linked to ugpC (relation type not given).
  alpha-1,5-L-Arabinobiose/alpha-1,5-L-Arabinotriose/alpha-1,5-L-Arabinotetraose is linked to ugpC (relation type not given).
  Chitobiose is linked to ugpC (relation type not given).
  Manganese is linked to the complex of G6534_11655 [mntA] + G6534_11660 [mntB] + G6534_11665 [mntC] (relation type not given).
  D-Glucose/D-Mannose is linked to ugpC (relation type not given).
  Biotin is linked to the complex of G6534_03185 [ecfT]/G6534_08265 [ecfT] + G6534_08275 [ecfA1] + G6534_08270 [ecfA2] (relation type not given).
  sn-Glycerol 3-phosphate is linked to the complex of G6534_00470 [ugpC] + G6534_00480 [ugpE] + G6534_00475 [ugpA] + G6534_00485 [ugpB] (relation type not given).

[Genes]
  G6534_00140: aliphatic sulfonate ABC transporter substrate-binding protein [K15553]
  G6534_00160: ABC transporter permease subunit [K15554]
  G6534_00155: ABC transporter ATP-binding protein [K15555; EC 7.6.2.14]
  G6534_05685: extracellular solute-binding protein [K02012]
  G6534_05675: iron ABC transporter permease [K02011]
  G6534_05680: ABC transporter ATP-binding protein [K02010; EC 7.2.2.7]
  G6534_08890: glycine/betaine ABC transporter [K02002]
  G6534_08895: proline/glycine betaine ABC transporter permease [K02001]
  G6534_08900: glycine betaine/L-proline ABC transporter ATP-binding protein [K02000; EC 7.6.2.9]
  G6534_03465: ABC transporter permease/substrate-binding protein [K05845]
  G6534_03460: ABC transporter ATP-binding protein [K05847; EC 7.6.2.9]
  ugpC (G6534_05860): sn-glycerol-3-phosphate ABC transporter ATP-binding protein UgpC [K10112; EC 7.5.2.-]
  rbsD (G6534_01430): D-ribose pyranase [K06726; EC 5.4.99.62]
  G6534_00485: ABC transporter substrate-binding protein [K05813]
  G6534_00475: sugar ABC transporter permease [K05814]
  G6534_00480: carbohydrate ABC transporter permease [K05815]
  G6534_00470: ABC transporter ATP-binding protein [K05816; EC 7.6.2.10]
  pstS (G6534_02305): phosphate ABC transporter substrate-binding protein PstS family protein [K02040]
  pstS (G6534_08050): phosphate ABC transporter substrate-binding protein PstS family protein [K02040]
  pstC (G6534_02310): phosphate ABC transporter permease subunit PstC [K02037]
  pstC (G6534_08055): phosphate ABC transporter permease subunit PstC [K02037]
  pstA (G6534_02315): phosphate ABC transporter permease PstA [K02038]
  pstA (G6534_08060): phosphate ABC transporter permease PstA [K02038]
  pstB (G6534_02320): phosphate ABC transporter ATP-binding protein [K02036; EC 7.3.2.1]
  G6534_02325: phosphate ABC transporter ATP-binding protein [K02036; EC 7.3.2.1]
  pstB (G6534_08065): phosphate ABC transporter ATP-binding protein [K02036; EC 7.3.2.1]
  G6534_08120: phosphate/phosphite/phosphonate ABC transporter substrate-binding protein [K02044]
  G6534_08105: ABC transporter permease subunit [K02042]
  G6534_08110: phosphate/phosphonate ABC transporter permease [K02042]
  phnC (G6534_08115): phosphonate ABC transporter ATP-binding protein [K02041; EC 7.3.2.2]
  G6534_11070: glutamate ABC transporter substrate-binding protein [K10039]
  G6534_11075: amino acid ABC transporter permease [K10040]
  G6534_11080: amino acid ABC transporter permease [K10040]
  G6534_11065: amino acid ABC transporter ATP-binding protein [K10041; EC 7.4.2.1]
  G6534_01860: transporter substrate-binding domain-containing protein [K02424]
  G6534_01855: amino acid ABC transporter permease [K10009]
  G6534_01850: amino acid ABC transporter ATP-binding protein [K10010; EC 7.4.2.1]
  G6534_05575: transporter substrate-binding domain-containing protein [K23059]
  G6534_05570: amino acid ABC transporter permease [K17077]
  G6534_05565: amino acid ABC transporter ATP-binding protein [K23060; EC 7.4.2.1]
  G6534_02970: MetQ/NlpA family ABC transporter substrate-binding protein [K02073]
  G6534_02990: MetQ/NlpA family ABC transporter substrate-binding protein [K02073]
  G6534_02995: MetQ/NlpA family ABC transporter substrate-binding protein [K02073]
  G6534_06665: metal ABC transporter substrate-binding protein [K02073]
  G6534_02985: ABC transporter permease [K02072]
  G6534_02980: ATP-binding cassette domain-containing protein [K02071]
  G6534_10970: peptide ABC transporter substrate-binding protein [K15580]
  G6534_10965: ABC transporter permease [K15581]
  G6534_10960: ABC transporter permease [K15582]
  G6534_10955: ABC transporter ATP-binding protein [K15583]
  G6534_10950: ABC transporter ATP-binding protein [K10823]
  G6534_11665: metal ABC transporter substrate-binding protein [K19975]
  G6534_11660: metal ABC transporter permease [K19976]
  G6534_11655: metal ABC transporter ATP-binding protein [K19973; EC 7.2.2.5]
  G6534_03185: hypothetical protein [K16785]
  G6534_08265: energy-coupling factor transporter transmembrane protein EcfT [K16785]
  G6534_08275: energy-coupling factor ABC transporter ATP-binding protein [K16786; EC 7.-.-.-]
  G6534_08270: energy-coupling factor transporter ATPase [K16787; EC 7.-.-.-]
  G6534_09070: ABC transporter permease [K09813]
  G6534_09075: ABC transporter ATP-binding protein [K09814; EC 7.6.2.-]
  G6534_02115: ABC transporter permease [K11632]
  G6534_02110: ABC transporter ATP-binding protein [K11631]
  G6534_03400: ATP-binding cassette domain-containing protein [K18889]
  G6534_03405: ABC transporter ATP-binding protein [K18890]
  G6534_08210: ABC transporter ATP-binding protein [K18104; EC 7.6.2.2]
  G6534_04810: ABC transporter ATP-binding protein [K18891]
  G6534_04815: ABC transporter ATP-binding protein [K18892]
  G6534_03675: ABC transporter ATP-binding protein [K18887]
  G6534_03680: ABC transporter ATP-binding protein [K18888]
  G6534_05310: ABC transporter ATP-binding protein [K18888]
  cydC (G6534_10535): thiol reductant ABC exporter subunit CydC [K16012]
  cydD (G6534_10530): thiol reductant ABC exporter subunit CydD [K16013]
  abc-f (G6534_01120): ABC-F type ribosomal protection protein [K18231]
  abc-f (G6534_08595): ABC-F type ribosomal protection protein [K19350]
